Pathway: N-Glycan biosynthesis - Camelina sativa (false flax)
KEGG pathway csat00510
Organism: Camelina sativa (false flax) (Eukaryotes > Plants > Eudicots > Mustard family)
Projected from a reference pathway through KEGG orthologs, so not all of it need apply to this organism.
Class: Metabolism > Glycan biosynthesis and metabolism

N-glycans or asparagine-linked glycans are major constituents of glycoproteins in eukaryotes. N-glycans are covalently attached to asparagine with the consensus sequence of Asn-X-Ser/Thr by an N-glycosidic bond, GlcNAc b1- Asn. Biosynthesis of N-glycans begins on the cytoplasmic face of the ER membrane with the transferase reaction of UDP-GlcNAc and the lipid-like precursor P-Dol (dolichol phosphate) to generate GlcNAc a1- PP-Dol. After sequential addition of monosaccharides by ALG glycosyltransferases, the N-glycan precursor is attached by the OST (oligosaccharyltransferase) complex to the polypeptide chain that is being synthesized and translocated through the ER membrane. The protein-bound N-glycan precursor is subsequently trimmed, extended, and modified in the ER and Golgi by a complex series of reactions catalyzed by membrane-bound glycosidases and glycosyltransferases. N-glycans thus synthesized are classified into three types: high-mannose type, complex type, and hybrid type. Defects in N-glycan biosynthesis lead to a variety of human diseases known as congenital disorders of glycosylation.

## N-glycan precursor biosynthesis (module M00055, complete in this genome)
(1) Dolichyl phosphate => N-Acetyl-D-glucosaminyldiphosphodolichol. UDP-N-acetyl-alpha-D-glucosamine + Dolichyl phosphate <=> UMP + N-Acetyl-D-glucosaminyldiphosphodolichol (R05969, EC 2.7.8.15). Catalysed by UDP-N-acetylglucosamine--dolichyl-phosphate N-acetylglucosaminephosphotransferase: 104712390, 104781626, 104782639, 104785232, 104792013, 104793060.
(2) N-Acetyl-D-glucosaminyldiphosphodolichol => N,N'-Chitobiosyldiphosphodolichol. UDP-N-acetyl-D-glucosamine + N-Acetyl-D-glucosaminyldiphosphodolichol <=> UDP + N,N'-Chitobiosyldiphosphodolichol (R05970, EC 2.4.1.141). Catalysed by beta-1,4-N-acetylglucosaminyltransferase: 104718689, 104718690, 104723431, 104733572; beta-1,4-N-acetylglucosaminyltransferase: 104723255, 104792994, 109124633.
(3) N,N'-Chitobiosyldiphosphodolichol => (GlcNAc)2 (Man)1 (PP-Dol)1. GDP-D-mannose + N,N'-Chitobiosyldiphosphodolichol <=> GDP + G00003 (R05972, EC 2.4.1.142). Catalysed by beta-1,4-mannosyltransferase: 104740340, 104755977, 104775758.
(4) (GlcNAc)2 (Man)1 (PP-Dol)1 => (GlcNAc)2 (Man)2 (PP-Dol)1. GDP-D-mannose + G00003 <=> GDP + G00004 (R05973, EC 2.4.1.132). Catalysed by alpha-1,3/alpha-1,6-mannosyltransferase: 104703214, 104752305.
(5) (GlcNAc)2 (Man)2 (PP-Dol)1 => (GlcNAc)2 (Man)3 (PP-Dol)1. GDP-D-mannose + G00004 <=> GDP + G00005 (R06238, EC 2.4.1.257). Catalysed by alpha-1,3/alpha-1,6-mannosyltransferase: 104703214, 104752305.
(6) (GlcNAc)2 (Man)3 (PP-Dol)1 => (GlcNAc)2 (Man)4 (PP-Dol)1. G00005 + GDP-D-mannose <=> G10526 + GDP (R06127, EC 2.4.1.131). Catalysed by alpha-1,2-mannosyltransferase: 104782492, 104785390, 104792874.
(7) (GlcNAc)2 (Man)4 (PP-Dol)1 => (GlcNAc)2 (Man)5 (PP-Dol)1. G10526 + GDP-D-mannose <=> G00006 + GDP (R06128, EC 2.4.1.131). Catalysed by alpha-1,2-mannosyltransferase: 104782492, 104785390, 104792874.
(8) (GlcNAc)2 (Man)5 (PP-Dol)1 => (GlcNAc)2 (Man)6 (PP-Dol)1. Dolichyl phosphate D-mannose + G00006 <=> Dolichyl phosphate + G10595 (R06258, EC 2.4.1.258). Catalysed by alpha-1,3-mannosyltransferase: 104783359, 104784524, 104793766.
(9) (GlcNAc)2 (Man)6 (PP-Dol)1 => (GlcNAc)2 (Man)7 (PP-Dol)1. Dolichyl phosphate D-mannose + G10595 <=> Dolichyl phosphate + G10596 (R06259, EC 2.4.1.259). Catalysed by alpha-1,2-mannosyltransferase: 104740375, 104756015, 104775791.
(10) (GlcNAc)2 (Man)7 (PP-Dol)1 => (GlcNAc)2 (Man)8 (PP-Dol)1. Dolichyl phosphate D-mannose + G10596 <=> Dolichyl phosphate + G10597 (R06260, EC 2.4.1.260). Catalysed by alpha-1,6-mannosyltransferase: 104758180, 104773533, 104773734.
(11) (GlcNAc)2 (Man)8 (PP-Dol)1 => (GlcNAc)2 (Man)9 (PP-Dol)1. Dolichyl phosphate D-mannose + G10597 <=> Dolichyl phosphate + G00007 (R06261, EC 2.4.1.261). Catalysed by alpha-1,2-mannosyltransferase: 104740375, 104756015, 104775791.
(12) From the substrate of step 1: Dolichyl phosphate => Dolichyl beta-D-glucosyl phosphate. UDP-glucose + Dolichyl phosphate <=> UDP + Dolichyl beta-D-glucosyl phosphate (R01005, EC 2.4.1.117). Catalysed by dolichyl-phosphate beta-glucosyltransferase: 104782417, 104785473, 104792787.
(13) Dolichyl beta-D-glucosyl phosphate + (GlcNAc)2 (Man)9 (PP-Dol)1 => (Glc)1 (GlcNAc)2 (Man)9 (PP-Dol)1. Dolichyl D-glucosyl phosphate + G00007 <=> Dolichyl phosphate + G10598 (R06262, EC 2.4.1.267). Catalysed by alpha-1,3-glucosyltransferase: 104719513, 104724205, 104732997.
(14) (Glc)1 (GlcNAc)2 (Man)9 (PP-Dol)1 => (Glc)2 (GlcNAc)2 (Man)9 (PP-Dol)1. Dolichyl D-glucosyl phosphate + G10598 <=> Dolichyl phosphate + G10599 (R06263, EC 2.4.1.265). Catalysed by alpha-1,3-glucosyltransferase: 104783018, 104784871, 104793415.
(15) (Glc)2 (GlcNAc)2 (Man)9 (PP-Dol)1 => (Glc)3 (GlcNAc)2 (Man)9 (PP-Dol)1. Dolichyl D-glucosyl phosphate + G10599 <=> Dolichyl phosphate + G00008 (R06264, EC 2.4.1.256). Catalysed by alpha-1,2-glucosyltransferase: 104708910, 104734248, 104768404.

## N-glycan precursor trimming (module M00073, complete in this genome)
(1) (Glc)3 (GlcNAc)2 (Man)9 (Asn)1 => (Glc)2 (GlcNAc)2 (Man)9 (Asn)1. H2O + G00009 <=> beta-D-Glucose + G00171 (R05979, EC 3.2.1.106). Catalysed by mannosyl-oligosaccharide glucosidase: 104701354, 104741330, 104750548, 104757041, 104787756.
(2) (Glc)2 (GlcNAc)2 (Man)9 (Asn)1 => (Glc)1 (GlcNAc)2 (Man)9 (Asn)1. H2O + G00171 <=> D-Glucose + G00010 (R05980, EC 3.2.1.207). Catalysed by mannosyl-oligosaccharide alpha-1,3-glucosidase: 104727012, 104741841, 104762526.
(3) (Glc)1 (GlcNAc)2 (Man)9 (Asn)1 => (GlcNAc)2 (Man)9 (Asn)1. H2O + G00010 <=> D-Glucose + G00011 (R05981, EC 3.2.1.207). Catalysed by mannosyl-oligosaccharide alpha-1,3-glucosidase: 104727012, 104741841, 104762526.
(4) (GlcNAc)2 (Man)9 (Asn)1 => (GlcNAc)2 (Man)8 (Asn)1. H2O + G00011 <=> D-Mannose + G10694 (R06722, EC 3.2.1.209). Catalysed by endoplasmic reticulum Man9GlcNAc2 1,2-alpha-mannosidase: 104741591, 104757343, 104777030.
(5) (GlcNAc)2 (Man)8 (Asn)1 => (GlcNAc)2 (Man)5 (Asn)1. G10694 + 3 H2O <=> G00012 + 3 D-Mannose (R12479, EC 3.2.1.113). Catalysed by mannosyl-oligosaccharide alpha-1,2-mannosidase: 104742673, 104746533, 104758469, 104778068, 104786120.

## Further reactions
- (GlcNAc)3 (Man)5 (Asn)1 => (GlcNAc)3 (Man)3 (Asn)1. G00013 + 2 H2O <=> G00014 + 2 alpha-D-Mannose (R05984, EC 3.2.1.114). Catalysed by alpha-mannosidase II: 104709139, 104735512, 104769734.
- (GlcNAc)3 (Man)3 (Asn)1 => (GlcNAc)4 (Man)3 (Asn)1. UDP-N-acetyl-D-glucosamine + G00014 <=> UDP + G00015 (R05985, EC 2.4.1.143). Catalysed by alpha-1,6-mannosyl-glycoprotein beta-1,2-N-acetylglucosaminyltransferase: 104698925, 104747180, 104766544.
- (GlcNAc)4 (Man)3 (Asn)1 => (GlcNAc)5 (Man)3 (Asn)1. UDP-N-acetyl-D-glucosamine + G00015 <=> UDP + G00019 (R05986, EC 2.4.1.144). Catalysed by beta-1,4-mannosyl-glycoprotein beta-1,4-N-acetylglucosaminyltransferase: 104701406, 104705722, 104710595, 104719414, 104735466, 104739956, 104747265, 104750600, 104755579, 104763729, 104766619, 104769685, 104771942, 104773410, 104779999, 104787812, 104790409, 104793814.
- (Glc)3 (GlcNAc)2 (Man)9 (PP-Dol)1 + Protein asparagine => Dolichyl diphosphate + (Glc)3 (GlcNAc)2 (Man)9 (Asn)1. Protein asparagine + G00008 <=> Dolichyl diphosphate + G00009 (R05976, EC 2.4.99.18). Catalysed by dolichyl-diphosphooligosaccharide---protein glycosyltransferase subunit 4: 104708894, 104734260, 104745118, 104745478, 104752816, 104764645, 104765025, 104768419, 104776773; dolichyl-diphosphooligosaccharide---protein glycosyltransferase: 104706304, 104736038, 104741985, 104757757, 104770342, 104777404; dolichyl-diphosphooligosaccharide---protein glycosyltransferase subunit 1 (ribophorin I): 104710102, 104713303, 104751533, 104779490, 104789935, 109124731; dolichyl-diphosphooligosaccharide---protein glycosyltransferase subunit 2 (ribophorin II): 104718219, 104722946, 104731432; dolichyl-diphosphooligosaccharide---protein glycosyltransferase subunit DAD1/OST2: 104741816, 104757591, 104777254, 104781956, 104786002, 104792310; dolichyl-diphosphooligosaccharide---protein glycosyltransferase subunit DDOST/WBP1: 104727367, 104745505, 104760026; dolichyl-diphosphooligosaccharide---protein glycosyltransferase subunit MAGT1/TUSC3: 104703775, 104714508, 104739798, 104752834, 104755407, 104770285; oligosaccharyltransferase complex subunit OSTC: 104717210, 104721873, 104747866; transmembrane protein 258: 104717226, 104721894, 104730351; dolichyl-diphosphooligosaccharide--protein glycosyltransferase subunit KCP2: 104702514, 104713403, 104751630.
- Dolichol => Dolichyl phosphate. CTP + Dolichol <=> CDP + Dolichyl phosphate (R01018, EC 2.7.1.108). Catalysed by dolichol kinase: 104710973, 104774124, 104790755.
- GDP-mannose + Dolichyl phosphate => Dolichyl phosphate D-mannose. GDP-mannose + Dolichyl phosphate <=> GDP + Dolichyl phosphate D-mannose (R01009, EC 2.4.1.83). Catalysed by dolichol-phosphate mannosyltransferase: 104740755, 104756413, 104776177; dolichol phosphate-mannose biosynthesis regulatory protein: 104702160, 104713072, 109129396; dolichol-phosphate mannosyltransferase subunit 3: 104732156, 104742319, 104744906, 104758109, 104764433, 104777725.
- (GlcNAc)2 (Man)5 (Asn)1 => (GlcNAc)3 (Man)5 (Asn)1. UDP-N-acetyl-D-glucosamine + G00012 <=> UDP + G00013 (R05983, EC 2.4.1.101). Catalysed by alpha-1,3-mannosyl-glycoprotein beta-1,2-N-acetylglucosaminyltransferase: 104719898, 104719899, 104720738, 104729134.
- Dolichyl diphosphate => Dolichyl phosphate. Dolichyl diphosphate + H2O <=> Dolichyl phosphate + Orthophosphate (R01004, EC 3.6.1.43). Catalysed by dolichyldiphosphatase: 104708834, 104734321, 104768475.
- Polyprenol => Dolichol. Dolichol + NADP+ <=> Polyprenol + NADPH + H+ (R12299, EC 1.3.1.94). Catalysed by 3-oxo-5-alpha-steroid 4-dehydrogenase 3 / polyprenol reductase: 104747449, 104766953, 104792193.
- ditrans,polycis-Polyprenal => Dolichal. Dolichal + NADP+ <=> ditrans,polycis-Polyprenal + NADPH + H+ (R13444, EC 1.3.1.94). Catalysed by 3-oxo-5-alpha-steroid 4-dehydrogenase 3 / polyprenol reductase: 104747449, 104766953, 104792193.

## Interactions and regulation (reference wiring, genes placed by orthology)
- Key: -> activation, -| inhibition, => induced expression, =| repressed expression, --- binding, -+- dissociation, ..> indirect effect, -/- lost interaction, ... state change.
- 104741591 [MAN1B]/104757343 [MAN1B]/104777030 [MAN1B] is linked to 104742673 [MAN1A_C] group (104742673 [MAN1A_C], 104746533 [MAN1A_C], 104758469 [MAN1A_C], 104778068 [MAN1A_C], 104786120 [MAN1A_C]) (relation type not given)
- 104742673 [MAN1A_C] group is linked to 104719898 [MGAT1] group (104719898 [MGAT1], 104719899 [MGAT1], 104720738 [MGAT1], 104729134 [MGAT1]) (relation type not given)

## Compounds on the reference map, across all species
GDP-mannose; Dolichyl phosphate; Dolichol; Dolichyl diphosphate; Dolichyl beta-D-glucosyl phosphate; Protein asparagine; Dolichyl phosphate D-mannose; Polyprenol; ditrans,polycis-Polyprenal; Dolichal; N-Acetyl-D-glucosaminyldiphosphodolichol; N,N'-Chitobiosyldiphosphodolichol; (GlcNAc)2 (Man)1 (PP-Dol)1; (GlcNAc)2 (Man)2 (PP-Dol)1; (GlcNAc)2 (Man)3 (PP-Dol)1; (GlcNAc)2 (Man)5 (PP-Dol)1; (GlcNAc)2 (Man)9 (PP-Dol)1; (Glc)3 (GlcNAc)2 (Man)9 (PP-Dol)1; (Glc)3 (GlcNAc)2 (Man)9 (Asn)1; (Glc)1 (GlcNAc)2 (Man)9 (Asn)1; (GlcNAc)2 (Man)9 (Asn)1; (GlcNAc)2 (Man)5 (Asn)1; (GlcNAc)3 (Man)5 (Asn)1; (GlcNAc)3 (Man)3 (Asn)1; (GlcNAc)4 (Man)3 (Asn)1; Core fucose; (Gal)2 (GlcNAc)4 (LFuc)1 (Man)3 (Asn)1; DS 3; (GlcNAc)5 (Man)3 (Asn)1; (GlcNAc)5 (Man)3 (Asn)1; (GlcNAc)6 (Man)3 (Asn)1; (GlcNAc)7 (Man)3 (Asn)1; (Glc)2 (GlcNAc)2 (Man)9 (Asn)1; (GlcNAc)2 (Man)4 (PP-Dol)1; (GlcNAc)2 (Man)6 (PP-Dol)1; (GlcNAc)2 (Man)7 (PP-Dol)1; (GlcNAc)2 (Man)8 (PP-Dol)1; (Glc)1 (GlcNAc)2 (Man)9 (PP-Dol)1; (Glc)2 (GlcNAc)2 (Man)9 (PP-Dol)1; (GlcNAc)2 (Man)8 (Asn)1

## Modules complete in this genome
- N-glycan precursor biosynthesis (M00055)
- N-glycosylation by oligosaccharyltransferase (M00072)
- N-glycan precursor trimming (M00073)

## Related pathways
- Fructose and mannose metabolism; Other glycan degradation; Various types of N-glycan biosynthesis; Amino sugar and nucleotide sugar metabolism; Glycosylphosphatidylinositol (GPI)-anchor biosynthesis; Terpenoid backbone biosynthesis
